Phenylalanine metabolism - Oryzias melastigma (Indian medaka)
KEGG pathway oml00360
Organism: Oryzias melastigma (Indian medaka) (Eukaryotes > Animals > Fishes > other Teleostei)
Derived from the reference map by orthology, which does not show that the pathway is active here.
Class: Metabolism > Amino acid metabolism

Reactions:
  Phenylpyruvate <=> L-Phenylalanine. L-Phenylalanine + 2-Oxoglutarate <=> Phenylpyruvate + L-Glutamate (R00694, EC 2.6.1.1, 2.6.1.5). Catalysed by tyrosine aminotransferase: tat (112152848); aspartate aminotransferase, cytoplasmic: got1 (112161735), 112157276; aspartate aminotransferase, mitochondrial: got2b (112160968).
  Phenylpyruvate => 2-Hydroxyphenylacetate. Phenylpyruvate + Oxygen <=> 2-Hydroxyphenylacetate + CO2 (R01372, EC 1.13.11.27). Catalysed by 4-hydroxyphenylpyruvate dioxygenase: 112142177, hpdb (112148495).
  Phenylacetaldehyde <=> Phenylacetic acid. Phenylacetaldehyde + NAD+ + H2O <=> Phenylacetic acid + NADH + H+ (R02536, EC 1.2.1.5). Catalysed by aldehyde dehydrogenase (NAD(P)+): aldh3b4 (112148216), aldh3b1 (112158440).
  Phenylacetaldehyde <=> Phenylacetic acid. Phenylacetaldehyde + NADP+ + H2O <=> Phenylacetic acid + NADPH + H+ (R02537, EC 1.2.1.5). Catalysed by aldehyde dehydrogenase (NAD(P)+): aldh3b4, aldh3b1.
  Phenylpyruvate <=> 2-Hydroxy-3-phenylpropenoate (R01378, EC 5.3.2.1). Catalysed by phenylpyruvate tautomerase: mif (112153140).
  L-Phenylalanine => Phenylpyruvate. L-Phenylalanine + H2O + Oxygen <=> Phenylpyruvate + Ammonia + Hydrogen peroxide (R00689, EC 1.4.3.2). Catalysed by L-amino-acid oxidase: 112155644, 112155698, il4i1 (112149798), 112156072, 112156354, 112156355.
  L-Phenylalanine => Phenethylamine. L-Phenylalanine <=> Phenethylamine + CO2 (R00699, EC 4.1.1.28). Catalysed by aromatic-L-amino-acid/L-tryptophan decarboxylase: ddc (112144087).
  Phenethylamine <=> Phenylacetaldehyde. Phenethylamine + Oxygen + H2O <=> Phenylacetaldehyde + Ammonia + Hydrogen peroxide (R02613, EC 1.4.3.21, 1.4.3.4). Catalysed by monoamine oxidase: maoa (112155084), si:ch211-127i16.2 (112162893); primary-amine oxidase: aoc2 (112158323).
  L-Phenylalanine => L-Tyrosine. Tetrahydrobiopterin + L-Phenylalanine + Oxygen <=> Dihydrobiopterin + L-Tyrosine + H2O (R01795, EC 1.14.16.1). Catalysed by phenylalanine-4-hydroxylase: pah (112159077).

Compounds on the reference map, across all species:
Pyruvate; Acetyl-CoA; Succinate; L-Phenylalanine; L-Tyrosine; Acetaldehyde; Succinyl-CoA; Fumarate; Phenylpyruvate; trans-Cinnamate; Benzoyl-CoA; Phenylacetyl-CoA; 2-Hydroxy-2,4-pentadienoate; Phenylacetaldehyde; 4-Hydroxyphenylacetate; 3-(2-Hydroxyphenyl)propanoate; trans-2-Hydroxycinnamate; alpha-Oxo-benzeneacetic acid; 3-Oxoadipyl-CoA; D-Phenylalanine; 2-Phenylacetamide; 2-Hydroxy-3-phenylpropenoate; N-Acetyl-L-phenylalanine; 4-Hydroxy-2-oxopentanoate; 3-(2,3-Dihydroxyphenyl)propanoate; Phenylacetylglutamine; 2-Hydroxy-6-oxonona-2,4-diene-1,9-dioate; Phenethylamine; 3-Hydroxyphenylacetate; Phenylacetylglycine; Phenyllactate; Phenylpropanoate; 2-Hydroxyphenylacetate; Phenylethyl alcohol; 2,6-Dihydroxyphenylacetate; Phenylacetic acid; 3-(3-Hydroxyphenyl)propanoic acid; cis-3-(Carboxy-ethyl)-3,5-cyclo-hexadiene-1,2-diol; trans-3-Hydroxycinnamate; cis-3-(3-Carboxyethenyl)-3,5-cyclohexadiene-1,2-diol; trans-2,3-Dihydroxycinnamate; 2-Hydroxy-6-ketononatrienedioate; 5-Carboxy-2-pentenoyl-CoA; (3S)-3-Hydroxyadipyl-CoA; Phenylglyoxylyl-CoA; 3-Oxo-5,6-dehydrosuberyl-CoA; 3-Oxo-5,6-dehydrosuberyl-CoA semialdehyde; 2-Oxepin-2(3H)-ylideneacetyl-CoA; 2-(1,2-Epoxy-1,2-dihydrophenyl)acetyl-CoA

Related pathways:
  Glycolysis / Gluconeogenesis; Citrate cycle (TCA cycle); Tyrosine metabolism; Phenylalanine, tyrosine and tryptophan biosynthesis
